Organism: Rhodopirellula bahusiensis. Proteins placed by automatic annotation (unreviewed entries).

Member: lipid IVA 3-deoxy-D-manno-octulosonic acid transferase (EC 2.4.99.12). Genes: CEE69_12435 (A0A2G1W867)
  lipid IVA (E. coli) + CMP-3-deoxy-beta-D-manno-octulosonate = alpha-Kdo-(2->6)-lipid IVA (E. coli) + CMP + H(+) [RHEA:28066]

Pathway: LPS core biosynthesis (bacterial outer membrane biogenesis) in Rhodopirellula bahusiensis.
